Pathway: Biosynthesis of various plant secondary metabolites - Prunus avium (sweet cherry)
KEGG pathway pavi00999
Organism: Prunus avium (sweet cherry) (Eukaryotes > Plants > Eudicots > Rose family)
The steps and any description are KEGG's general ones. This genome's genes are matched to them by orthology.
Class: Metabolism > Biosynthesis of other secondary metabolites

## Mugineic acid biosynthesis, methionine => 3-epihydroxymugineic acid (module M00953, partly present)
(1) L-Methionine => S-Adenosyl-L-methionine. Orthophosphate + Diphosphate + S-Adenosyl-L-methionine <=> ATP + L-Methionine + H2O (R00177, EC 2.5.1.6). Catalysed by S-adenosylmethionine synthetase: MAT3 (110746235), SAM-2 (110755778), 110763881, 110770571.
(2) S-Adenosyl-L-methionine => Nicotianamine. 3 S-Adenosyl-L-methionine <=> 3 5'-Methylthioadenosine + Nicotianamine (R00075, EC 2.5.1.43). Catalysed by nicotianamine synthase: 110747490, NAS4 (110762851).
(3) Nicotianamine => 3''-Deamino-3''-oxonicotianamine. Reaction R07277. No gene is listed for this step.
(4) 3''-Deamino-3''-oxonicotianamine => 2'-Deoxymugineic acid. 2'-Deoxymugineic acid + NAD+ <=> 3''-Deamino-3''-oxonicotianamine + NADH + H+ (R07141, EC 1.1.1.285). Catalysed by 3''-deamino-3''-oxonicotianamine reductase: 110748276, 110755803, 110755807, 110755809, 110762816. Alternatively: 2'-Deoxymugineic acid + NADP+ <=> 3''-Deamino-3''-oxonicotianamine + NADPH + H+ (R07142, EC 1.1.1.285). Catalysed by 3''-deamino-3''-oxonicotianamine reductase: 110748276, 110755803, 110755807, 110755809, 110762816.
(5) 2'-Deoxymugineic acid => Mugineic acid. Reaction R07185. No gene is listed for this step.
(6) Mugineic acid => 3-Epihydroxymugineic acid. Reaction R07186. No gene is listed for this step.
(7) From the product of step 4: 2'-Deoxymugineic acid => 3-Epihydroxy-2'-deoxymugineic acid. Reaction R07187. No gene is listed for this step.
(8) 3-Epihydroxy-2'-deoxymugineic acid => 3-Epihydroxymugineic acid. Reaction R12826. No gene is listed for this step.

## Further reactions
  (S)-2,3-Epoxysqualene <=> beta-Amyrin (R06469, EC 5.4.99.39). Catalysed by beta-amyrin synthase: 110761677, 110761693.
  beta-Amyrin => Oleanolic acid. beta-Amyrin + 3 Oxygen + 3 [Reduced NADPH---hemoprotein reductase] <=> Oleanolic acid + 3 [Oxidized NADPH---hemoprotein reductase] + 4 H2O (R10924, EC 1.14.14.126). Catalysed by beta-amyrin 28-monooxygenase: 110744354, 110748403, CYP716A1 (110759046), 110764932, 110764933, 110764934, 110764935, 110774275.
  (+)-Pinoresinol => Lariciresinol. Lariciresinol + NADP+ <=> (+)-Pinoresinol + NADPH + H+ (R10225, EC 1.23.1.1). Catalysed by pinoresinol/lariciresinol reductase: 110761041, 110772979, 110772980.
  Lariciresinol => Secoisolariciresinol. Secoisolariciresinol + NADP+ <=> Lariciresinol + NADPH + H+ (R10226, EC 1.23.1.2). Catalysed by pinoresinol/lariciresinol reductase: 110761041, 110772979, 110772980.
  (-)-Pinoresinol => (-)-Lariciresinol. (-)-Lariciresinol + NADP+ <=> (-)-Pinoresinol + NADPH + H+ (R10227, EC 1.23.1.3). Catalysed by pinoresinol/lariciresinol reductase: 110761041, 110772979, 110772980.
  (-)-Lariciresinol => (+)-Secoisolariciresinol. (+)-Secoisolariciresinol + NADP+ <=> (-)-Lariciresinol + NADPH + H+ (R10228, EC 1.23.1.4). Catalysed by pinoresinol/lariciresinol reductase: 110761041, 110772979, 110772980.
  cis-beta-D-Glucosyl-2-hydroxycinnamate => cis-2-Hydroxycinnamate. cis-beta-D-Glucosyl-2-hydroxycinnamate + H2O <=> cis-2-Hydroxycinnamate + D-Glucose (R04998, EC 3.2.1.21). Catalysed by beta-glucosidase: 110745097, 110751254, 110753734, 110755862, 110755897, 110760036, 110764041, 110764044, 110765657, BGLU42 (110768227), BGLU41 (110768313); beta-glucosidase: 110754417, 110757292, 110762623, 110766232, 110766234; beta-glucosidase: 110746917, 110752746, 110752767, 110763062, 110763105.
  Scopoletin => Scopolin. UDP-glucose + Scopoletin <=> UDP + Scopolin (R03594, EC 2.4.1.128). Catalysed by scopoletin glucosyltransferase: 110765143, 110765151, 110765152, 110765154, 110765157, 110765162, 110765163, 110765167, 110765170.
  Scopoletin => Fraxetin. Scopoletin + 2-Oxoglutarate + Oxygen <=> Fraxetin + Succinate + CO2 (R12222, EC 1.14.11.60). Catalysed by scopoletin 8-hydroxylase: 110768994.
  Fraxetin => Sideretin. Fraxetin + [Reduced NADPH---hemoprotein reductase] + Oxygen <=> Sideretin + [Oxidized NADPH---hemoprotein reductase] + H2O (R12223, EC 1.14.14.164). Catalysed by fraxetin 5-hydroxylase: 110762562.
  3-Dehydroshikimate => 3,5-Dehydroshikimate. 3-Dehydroshikimate + NADP+ <=> 3,5-Dehydroshikimate + NADPH + H+ (R12885, EC 1.1.1.25). Catalysed by 3-dehydroquinate dehydratase / shikimate dehydrogenase: 110751590, 110754506, 110759626.
